L-lysine biosynthesis via DAP pathway in Spirochaeta isovalerica

Class: Amino-acid biosynthesis. Proteins placed by automatic annotation (unreviewed entries).

Sub-pathway: (S)-tetrahydrodipicolinate from L-aspartate
Step 1 of 4: aspartate kinase (EC 2.7.2.4). Genes: HNR50_000079 (A0A841R3P9), HNR50_002689 (A0A841RBD6), HNR50_004033 (A0A841RH48)
  L-aspartate + ATP = 4-phospho-L-aspartate + ADP [RHEA:23776]
Step 2 of 4: aspartate-semialdehyde dehydrogenase (EC 1.2.1.11). Genes: asd (HNR50_001498, A0A841RA02)
  L-aspartate 4-semialdehyde + phosphate + NADP(+) = 4-phospho-L-aspartate + NADPH + H(+) [RHEA:24284]
Step 3 of 4: 4-hydroxy-tetrahydrodipicolinate synthase (EC 4.3.3.7). Genes: dapA (HNR50_002287, A0A841R5Z7)
  L-aspartate 4-semialdehyde + pyruvate = (2S,4S)-4-hydroxy-2,3,4,5-tetrahydrodipicolinate + H2O + H(+) [RHEA:34171]
Step 4 of 4: 4-hydroxy-tetrahydrodipicolinate reductase (EC 1.17.1.8). Genes: dapB (HNR50_002288, A0A841R9P0)
  (S)-2,3,4,5-tetrahydrodipicolinate + NADP(+) + H2O = (2S,4S)-4-hydroxy-2,3,4,5-tetrahydrodipicolinate + NADPH + H(+) [RHEA:35331]
  (S)-2,3,4,5-tetrahydrodipicolinate + NAD(+) + H2O = (2S,4S)-4-hydroxy-2,3,4,5-tetrahydrodipicolinate + NADH + H(+) [RHEA:35323]

Sub-pathway: L-lysine from DL-2,6-diaminopimelate
Step 1 of 1: diaminopimelate decarboxylase (EC 4.1.1.20). Genes: HNR50_001770 (A0A841RCI6)
  meso-2,6-diaminopimelate + H(+) = L-lysine + CO2 [RHEA:15101]
